Organism: Caulochytrium protostelioides. Proteins placed by automatic annotation (unreviewed entries).

Sub-pathway: alpha-D-mannose 1-phosphate from D-fructose 6-phosphate
Step 1 of 2: mannose-6-phosphate isomerase (EC 5.3.1.8). Genes: CXG81DRAFT_14626 (A0A4P9WW81), CXG81DRAFT_14760 (A0A4P9X1X3), CXG81DRAFT_15575 (A0A4P9X2L9), CXG81DRAFT_7350 (A0A4P9X9X4)
  D-mannose 6-phosphate = D-fructose 6-phosphate [RHEA:12356]
Step 2 of 2: phosphomannomutase (EC 5.4.2.8). Genes: CXG81DRAFT_14975 (A0A4P9WZZ7)
  alpha-D-mannose 1-phosphate = D-mannose 6-phosphate [RHEA:11140]

Sub-pathway: GDP-alpha-D-mannose from alpha-D-mannose 1-phosphate (GTP route)
Step 1 of 1: mannose-1-phosphate guanylyltransferase (EC 2.7.7.13). Genes: CXG81DRAFT_29192 (A0A4P9XDS2), CXG81DRAFT_29067 (A0A4P9XF56)
  alpha-D-mannose 1-phosphate + GTP + H(+) = GDP-alpha-D-mannose + diphosphate [RHEA:15229]

Pathway: GDP-alpha-D-mannose biosynthesis (nucleotide-sugar biosynthesis) in Caulochytrium protostelioides.
